Organism: Olea europaea
Source: MapMan bin assignment (PLAZA 5.0)

Genes assigned to this bin (9):
Oeu011012.1, Oeu021620.1, Oeu025986.1, Oeu026203.1, Oeu031375.1, Oeu034543.3, Oeu044797.1, Oeu048490.1, Oeu062880.2

MapMan bin: Solute transport > carrier-mediated transport > CPA superfamily > CPA-1 family > proton:cation antiporter (NHX)
Identifier: 24.2.8.1.1
Parent bin: Solute transport > carrier-mediated transport > CPA superfamily > CPA-1 family
